A KEGG organism pathway
Organism: Serpula lacrymans (Eukaryotes > Fungi > Basidiomycetes > Agaricomycetes)
Derived from the reference map by orthology, which does not show that the pathway is active here.
Only part of this genome's gene assignments is listed here.

Interactions and regulation (reference wiring, genes placed by orthology):
  Key: -> activation, -| inhibition, => induced expression, =| repressed expression, --- binding, -+- dissociation, ..> indirect effect, -/- lost interaction, ... state change.
  SERLADRAFT_454853 [KRAS]/SERLADRAFT_468264 [KRAS]/SERLADRAFT_468266 [KRAS] -> SERLADRAFT_448085 [RAF1]

Genes:
  SERLADRAFT_474599: hypothetical protein [K03083; EC 2.7.11.26]
  SERLADRAFT_448085: hypothetical protein [K04366; EC 2.7.11.1]
  SERLADRAFT_457401: hypothetical protein [K04371; EC 2.7.11.24]
  SERLADRAFT_457677: hypothetical protein [K04371; EC 2.7.11.24]
  SERLADRAFT_454720: hypothetical protein [K04392]
  SERLADRAFT_397220: hypothetical protein [K04393]
  SERLADRAFT_359241: hypothetical protein [K04441; EC 2.7.11.24]
  SERLADRAFT_469194: hypothetical protein [K04513]
  SERLADRAFT_459221: hypothetical protein [K05754]
  SERLADRAFT_466005: hypothetical protein [K05755]
  SERLADRAFT_461531: hypothetical protein [K05756]
  SERLADRAFT_417535: hypothetical protein [K05757]
  SERLADRAFT_468155: hypothetical protein [K05758]
  SERLADRAFT_344371: hypothetical protein [K06269; EC 3.1.3.16]
  SERLADRAFT_457622: hypothetical protein [K06269; EC 3.1.3.16]
  SERLADRAFT_435677: hypothetical protein [K06630]
  SERLADRAFT_461711: hypothetical protein [K06630]
  SERLADRAFT_454853: hypothetical protein [K07827]
  SERLADRAFT_468264: hypothetical protein [K07827]
  SERLADRAFT_468266: hypothetical protein [K07827]
  SERLADRAFT_364413: hypothetical protein [K10356]
  SERLADRAFT_473460: hypothetical protein [K17260]
  SERLADRAFT_389866: hypothetical protein [K18584]

The pathway described above: Cadherin signaling - Serpula lacrymans
KEGG pathway sla04519
